A KEGG organism pathway
Organism: Catellatospora sp. IY07-71 (Prokaryotes > Bacteria > Actinomycetota > Catellatospora)
Genes are placed on KEGG's reference pathway by orthology. The organism may not use every step.

Reaction sequence 1:
Step 1: GTP => 2,5-Diamino-6-(5-phospho-D-ribosylamino)pyrimidin-4(3H)-one. GTP + 4 H2O <=> Formate + 2,5-Diamino-6-(5-phospho-D-ribosylamino)pyrimidin-4(3H)-one + 2 Orthophosphate (R00425, EC 3.5.4.25). Catalysed by GTP cyclohydrolase II: ribA_3 (CS0771_75420), ribA_1 (CS0771_02060); 3,4-dihydroxy 2-butanone 4-phosphate synthase / GTP cyclohydrolase II: ribA_2 (CS0771_37180).
Step 2: 2,5-Diamino-6-(5-phospho-D-ribosylamino)pyrimidin-4(3H)-one => 5-Amino-6-(5'-phosphoribosylamino)uracil. 2,5-Diamino-6-(5-phospho-D-ribosylamino)pyrimidin-4(3H)-one + H2O <=> 5-Amino-6-(5'-phosphoribosylamino)uracil + Ammonia (R03459, EC 3.5.4.26). Catalysed by diaminohydroxyphosphoribosylaminopyrimidine deaminase / 5-amino-6-(5-phosphoribosylamino)uracil reductase: CS0771_37160.
Step 3: 5-Amino-6-(5'-phosphoribosylamino)uracil => 5-Amino-6-(5'-phospho-D-ribitylamino)uracil. 5-Amino-6-(5'-phospho-D-ribitylamino)uracil + NADP+ <=> 5-Amino-6-(5'-phosphoribosylamino)uracil + NADPH + H+ (R03458, EC 1.1.1.193). Catalysed by diaminohydroxyphosphoribosylaminopyrimidine deaminase / 5-amino-6-(5-phosphoribosylamino)uracil reductase: CS0771_37160.
Step 4: 5-Amino-6-(5'-phospho-D-ribitylamino)uracil => 5-Amino-6-(1-D-ribitylamino)uracil. 5-Amino-6-(5'-phospho-D-ribitylamino)uracil + H2O <=> 5-Amino-6-(1-D-ribitylamino)uracil + Orthophosphate (R07280, EC 3.1.3.104). Catalysed by FMN hydrolase / 5-amino-6-(5-phospho-D-ribitylamino)uracil phosphatase: CS0771_09900, CS0771_09910.
Step 5: New starting compound: D-Ribulose 5-phosphate => L-3,4-Dihydroxybutan-2-one 4-phosphate. D-Ribulose 5-phosphate <=> L-3,4-Dihydroxybutan-2-one 4-phosphate + Formate (R07281, EC 4.1.99.12). Catalysed by 3,4-dihydroxy 2-butanone 4-phosphate synthase / GTP cyclohydrolase II: ribA_2.
Step 6: 5-Amino-6-(1-D-ribitylamino)uracil + L-3,4-Dihydroxybutan-2-one 4-phosphate => 6,7-Dimethyl-8-(D-ribityl)lumazine. 5-Amino-6-(1-D-ribitylamino)uracil + L-3,4-Dihydroxybutan-2-one 4-phosphate <=> 6,7-Dimethyl-8-(D-ribityl)lumazine + 2 H2O + Orthophosphate (R04457, EC 2.5.1.78). Catalysed by 6,7-dimethyl-8-ribityllumazine synthase: ribE (CS0771_37190).
Step 7: 6,7-Dimethyl-8-(D-ribityl)lumazine => Riboflavin. 2 6,7-Dimethyl-8-(D-ribityl)lumazine <=> Riboflavin + 5-Amino-6-(1-D-ribitylamino)uracil (R00066, EC 2.5.1.9). Catalysed by riboflavin synthase: CS0771_37170.
Step 8: Riboflavin => FMN. ATP + Riboflavin <=> ADP + FMN (R00549, EC 2.7.1.26). Catalysed by riboflavin kinase / FMN adenylyltransferase: CS0771_15500, ribF (CS0771_24250).
Step 9: FMN => FAD. ATP + FMN <=> Diphosphate + FAD (R00161, EC 2.7.7.2). Catalysed by riboflavin kinase / FMN adenylyltransferase: CS0771_15500, ribF.

Further reactions:
  FMN => Riboflavin. FMN + H2O <=> Riboflavin + Orthophosphate (R00548, EC 3.1.3.102). Catalysed by FMN hydrolase / 5-amino-6-(5-phospho-D-ribitylamino)uracil phosphatase: CS0771_09900, CS0771_09910.
  FMN => Reduced FMN. Reduced FMN + NAD+ <=> FMN + NADH + H+ (R05705, EC 1.5.1.36). Catalysed by flavin-dependent trigonelline monooxygenase, reductase component: CS0771_15570.
  Dimethylallyl phosphate + Reduced FMN => Prenylated FMNH2. Dimethylallyl phosphate + Reduced FMN <=> Prenylated FMNH2 + Orthophosphate (R11225, EC 2.5.1.129). Catalysed by flavin prenyltransferase: ubiX (CS0771_15900).
  FMN => Reduced FMN. Reduced FMN + NADP+ <=> FMN + NADPH + H+ (R05706, EC 1.5.1.38). Catalysed by FMN reductase: CS0771_57690, CS0771_27750.
  FAD => FADH2. FADH2 + NAD+ <=> FAD + NADH + H+ (R09748, EC 1.5.1.36). Catalysed by flavin-dependent trigonelline monooxygenase, reductase component: CS0771_15570.
  Dimethylallyl diphosphate => Dimethylallyl phosphate. Dimethylallyl diphosphate + H2O <=> Dimethylallyl phosphate + Orthophosphate (R12896, EC 3.6.1.-). Catalysed by ADP-ribose diphosphatase: nudF (CS0771_35060).

This pathway is Riboflavin metabolism - Catellatospora sp. IY07-71.
KEGG pathway cati00740
Class: Metabolism > Metabolism of cofactors and vitamins

Modules complete in this genome:
  Riboflavin biosynthesis, plants and bacteria, GTP => riboflavin/FMN/FAD (M00125)
